A KEGG organism pathway
Organism: Francisella marina (Prokaryotes > Bacteria > other Gammaproteobacteria > Francisella)
Genes are placed on KEGG's reference pathway by orthology. The organism may not use every step.

Interactions and regulation (reference wiring, genes placed by orthology)
  Key: -> activation, -| inhibition, => induced expression, =| repressed expression, --- binding, -+- dissociation, ..> indirect effect, -/- lost interaction, ... state change.
  lpxA -> KDO2-lipid A

Genes
  lpxA (F0R74_06315): acyl-ACP--UDP-N-acetylglucosamine O-acyltransferase [K00677; EC 2.3.1.129]
  F0R74_08820: phosphoethanolamine--lipid A transferase [K03760; EC 2.7.8.43]
  F0R74_07960: hypothetical protein [K12340]

The pathway described above: Cationic antimicrobial peptide (CAMP) resistance - Francisella marina
KEGG pathway fmi01503
Class: Human Diseases > Drug resistance: antimicrobial
